Pathway: Arginine and proline metabolism - Paenilisteria weihenstephanensis
KEGG pathway lwi00330
Organism: Paenilisteria weihenstephanensis (Prokaryotes > Bacteria > Bacilli > Paenilisteria)
The steps and any description are KEGG's general ones. This genome's genes are matched to them by orthology.
Class: Metabolism > Amino acid metabolism

[Proline biosynthesis, glutamate => proline (module M00015, complete in this genome)]
Step 1: L-Glutamate => L-Glutamyl 5-phosphate. ATP + L-Glutamate <=> ADP + L-Glutamyl 5-phosphate (R00239, EC 2.7.2.11). Catalysed by glutamate 5-kinase: UE46_07900.
Step 2: L-Glutamyl 5-phosphate => L-Glutamate 5-semialdehyde. L-Glutamate 5-semialdehyde + Orthophosphate + NADP+ <=> L-Glutamyl 5-phosphate + NADPH + H+ (R03313, EC 1.2.1.41). Catalysed by glutamate-5-semialdehyde dehydrogenase: proA (UE46_07895).
Step 3: L-Glutamate 5-semialdehyde <=> (S)-1-Pyrroline-5-carboxylate. L-Glutamate 5-semialdehyde <=> (S)-1-Pyrroline-5-carboxylate + H2O (R03314). Non-enzymatic.
Step 4: (S)-1-Pyrroline-5-carboxylate <=> L-Proline. L-Proline + NADP+ <=> (S)-1-Pyrroline-5-carboxylate + NADPH + H+ (R01251, EC 1.5.1.2). Catalysed by pyrroline-5-carboxylate reductase: UE46_08420.

[Further reactions]
  (S)-1-Pyrroline-5-carboxylate <=> L-Proline. L-Proline + NAD+ <=> (S)-1-Pyrroline-5-carboxylate + NADH + H+ (R01248, EC 1.5.1.2). Catalysed by pyrroline-5-carboxylate reductase: UE46_08420.
  L-Arginine => L-Ornithine. L-Arginine + H2O <=> L-Ornithine + Urea (R00551, EC 3.5.3.1). Catalysed by arginase: UE46_12470.
  N(omega)-Hydroxyarginine => Nitric oxide. 2 N(omega)-Hydroxyarginine + Reduced flavodoxin + 2 Oxygen <=> 2 L-Citrulline + 2 Nitric oxide + Oxidized flavodoxin + 2 H2O (R11713, EC 1.14.14.47). Catalysed by nitric-oxide synthase, bacterial: UE46_15835.
  4-Guanidinobutanamide => 4-Guanidinobutanoate. 4-Guanidinobutanamide + H2O <=> 4-Guanidinobutanoate + Ammonia (R03180, EC 3.5.1.4). Catalysed by amidase: UE46_13965, UE46_11035.
  L-Arginine => N(omega)-Hydroxyarginine. 2 L-Arginine + 2 Reduced flavodoxin + 2 Oxygen <=> 2 N(omega)-Hydroxyarginine + 2 Oxidized flavodoxin + 2 H2O (R11712, EC 1.14.14.47). Catalysed by nitric-oxide synthase, bacterial: UE46_15835.
  Putrescine => N-Acetylputrescine. Acetyl-CoA + Putrescine <=> CoA + N-Acetylputrescine (R01154, EC 2.3.1.57). Catalysed by diamine N-acetyltransferase: UE46_00025, UE46_02515.
  L-1-Pyrroline-3-hydroxy-5-carboxylate => Hydroxyproline. Hydroxyproline + NAD+ <=> L-1-Pyrroline-3-hydroxy-5-carboxylate + NADH + H+ (R03291, EC 1.5.1.2). Catalysed by pyrroline-5-carboxylate reductase: UE46_08420.
  L-1-Pyrroline-3-hydroxy-5-carboxylate => Hydroxyproline. Hydroxyproline + NADP+ <=> L-1-Pyrroline-3-hydroxy-5-carboxylate + NADPH + H+ (R03293, EC 1.5.1.2). Catalysed by pyrroline-5-carboxylate reductase: UE46_08420.
  L-erythro-4-Hydroxyglutamate => (4R)-4-Hydroxy-2-oxoglutarate. L-erythro-4-Hydroxyglutamate + 2-Oxoglutarate <=> (4R)-4-Hydroxy-2-oxoglutarate + L-Glutamate (R05052, EC 2.6.1.1). Catalysed by aspartate aminotransferase: UE46_07020.
  L-erythro-4-Hydroxyglutamate => (4R)-4-Hydroxy-2-oxoglutarate. D-Aspartate + (4R)-4-Hydroxy-2-oxoglutarate <=> Oxaloacetate + L-erythro-4-Hydroxyglutamate (R05053, EC 2.6.1.21). Catalysed by D-alanine transaminase: UE46_10090.

[Modules complete in this genome]
  Proline biosynthesis, glutamate => proline (M00015)
